Clusters of the STRING functional association network
Organism: Lechevalieria fradiae
Each line gives the genes, then the name.

SDF46420.1 (Polar amino acid transport system substrate-binding protein); SDF46445.1 (Polar amino acid transport system permease protein); SDF46459.1 (Polar amino acid transport system ATP-binding protein); SDF46481.1 (Poly-gamma-glutamate synthesis protein (capsule biosynthesis protein)); SDF61259.1 (Glutamate transport system substrate-binding protein); SDF55967.1 (Polar amino acid transport system ATP-binding protein); SDF55990.1 (Polar amino acid transport system permease protein); SDF56011.1 (Polar amino acid transport system substrate-binding protein); SDF76793.1 (Polar amino acid transport system substrate-binding protein); SDF76810.1 (Polar amino acid transport system ATP-binding protein); SDF76831.1 (Polar amino acid transport system permease protein); SDG46463.1 (ABC-type branched-chain amino acid transport system, substrate-binding); SDG46970.1 (Polar amino acid transport system substrate-binding protein); SDG46987.1 (Polar amino acid transport system permease protein); SDG47016.1 (Polar amino acid transport system ATP-binding protein); SDG47031.1 (Predicted transcriptional regulator YheO, contains PAS and DNA-binding); SDG43494.1 (Branched-chain amino acid transport system ATP-binding protein); SDG43511.1 (Branched-chain amino acid transport system ATP-binding protein); SDG43543.1 (Long-chain acyl-CoA synthetase); SDG43576.1 (Branched-chain amino acid transport system permease protein); SDG43595.1 (Branched-chain amino acid transport system permease protein); SDG43611.1 (ABC-type branched-chain amino acid transport system, substrate-binding); SDG66711.1 (Cystine transport system permease protein); SDG66728.1 (Cystine transport system ATP-binding protein); SDG64714.1 (Urea transport system substrate-binding protein); SDG64732.1 (Urea transport system permease protein); SDG64747.1 (Urea transport system permease protein); SDG64765.1 (Urea transport system ATP-binding protein); SDG64778.1 (Urea transport system ATP-binding protein); SDG65739.1 (Polar amino acid transport system ATP-binding protein); SDG65758.1 (Polar amino acid transport system permease protein); SDG65770.1 (Polar amino acid transport system permease protein); SDG65790.1 (Polar amino acid transport system substrate-binding protein); SDG92223.1 (Branched-chain amino acid transport system ATP-binding protein); SDG92250.1 (Branched-chain amino acid transport system ATP-binding protein); SDG92271.1 (Branched-chain amino acid transport system permease protein); SDG92289.1 (Branched-chain amino acid transport system permease protein); SDG92310.1 (Branched-chain amino acid transport system substrate-binding protein); SDH04334.1 (Branched-chain amino acid transport system ATP-binding protein); SDH04357.1 (Branched-chain amino acid transport system ATP-binding protein); SDH04378.1 (Branched-chain amino acid transport system permease protein); SDH04400.1 (ABC-type branched-chain amino acid transport system, substrate-binding); SDH12435.1 (Glutamate transport system permease protein); SDH12456.1 (Glutamate transport system permease protein); SDH12467.1 (Glutamate transport system substrate-binding protein); SDH12490.1 (Amino acid ABC transporter ATP-binding protein, PAAT family); SDH13366.1 (Glutamate transport system substrate-binding protein) -> Amino acid transport, and Solute-binding protein family 3/N-terminal domain of MltF
SDF61259.1 (Glutamate transport system substrate-binding protein); SDF55967.1 (Polar amino acid transport system ATP-binding protein); SDF55990.1 (Polar amino acid transport system permease protein); SDF56011.1 (Polar amino acid transport system substrate-binding protein); SDF76793.1 (Polar amino acid transport system substrate-binding protein); SDF76810.1 (Polar amino acid transport system ATP-binding protein); SDF76831.1 (Polar amino acid transport system permease protein); SDG46970.1 (Polar amino acid transport system substrate-binding protein); SDG46987.1 (Polar amino acid transport system permease protein); SDG47016.1 (Polar amino acid transport system ATP-binding protein); SDG47031.1 (Predicted transcriptional regulator YheO, contains PAS and DNA-binding); SDG66711.1 (Cystine transport system permease protein); SDG66728.1 (Cystine transport system ATP-binding protein); SDG65739.1 (Polar amino acid transport system ATP-binding protein); SDG65758.1 (Polar amino acid transport system permease protein); SDG65770.1 (Polar amino acid transport system permease protein); SDG65790.1 (Polar amino acid transport system substrate-binding protein); SDH12435.1 (Glutamate transport system permease protein); SDH12456.1 (Glutamate transport system permease protein); SDH12467.1 (Glutamate transport system substrate-binding protein); SDH12490.1 (Amino acid ABC transporter ATP-binding protein, PAAT family); SDH13366.1 (Glutamate transport system substrate-binding protein) -> Bacterial periplasmic substrate-binding proteins, and Amino acid ABC transporter, permease protein, 3-TM domain
SDF55967.1 (Polar amino acid transport system ATP-binding protein); SDF55990.1 (Polar amino acid transport system permease protein); SDF56011.1 (Polar amino acid transport system substrate-binding protein); SDF76793.1 (Polar amino acid transport system substrate-binding protein); SDF76810.1 (Polar amino acid transport system ATP-binding protein); SDF76831.1 (Polar amino acid transport system permease protein); SDG65739.1 (Polar amino acid transport system ATP-binding protein); SDG65758.1 (Polar amino acid transport system permease protein); SDG65770.1 (Polar amino acid transport system permease protein); SDG65790.1 (Polar amino acid transport system substrate-binding protein); SDH12435.1 (Glutamate transport system permease protein); SDH12456.1 (Glutamate transport system permease protein); SDH12467.1 (Glutamate transport system substrate-binding protein); SDH12490.1 (Amino acid ABC transporter ATP-binding protein, PAAT family); SDH13366.1 (Glutamate transport system substrate-binding protein) -> Amino acid ABC transporter, permease protein, 3-TM domain, and Bacterial periplasmic substrate-binding proteins
SDF55967.1 (Polar amino acid transport system ATP-binding protein); SDF55990.1 (Polar amino acid transport system permease protein); SDF56011.1 (Polar amino acid transport system substrate-binding protein); SDG65739.1 (Polar amino acid transport system ATP-binding protein); SDG65758.1 (Polar amino acid transport system permease protein); SDG65770.1 (Polar amino acid transport system permease protein); SDG65790.1 (Polar amino acid transport system substrate-binding protein); SDH13366.1 (Glutamate transport system substrate-binding protein) -> Bacterial periplasmic substrate-binding proteins, and Amino acid ABC transporter, permease protein, 3-TM domain
SDF76793.1 (Polar amino acid transport system substrate-binding protein); SDF76810.1 (Polar amino acid transport system ATP-binding protein); SDF76831.1 (Polar amino acid transport system permease protein); SDH12435.1 (Glutamate transport system permease protein); SDH12456.1 (Glutamate transport system permease protein); SDH12467.1 (Glutamate transport system substrate-binding protein); SDH12490.1 (Amino acid ABC transporter ATP-binding protein, PAAT family) -> Amino acid ABC transporter, permease protein, 3-TM domain, and Ligand-gated channel activity
SDF41481.1 (Transcriptional regulator, PaaX family); SDF62980.1 (IgA Peptidase M64); menA (1,4-dihydroxy-2-naphthoate prenyltransferase); SDF63339.1 (Hypothetical protein); SDF63364.1 (O-succinylbenzoic acid--CoA ligase); menB (1,4-Dihydroxy-2-naphthoyl-CoA synthase); menD (2-succinyl-5-enolpyruvyl-6-hydroxy-3- cyclohexene-1-carboxylate syntha); SDF63432.1 (Peptidase family M1); SDF63473.1 (Isochorismate synthase); SDF63523.1 (ring-1,2-phenylacetyl-CoA epoxidase subunit PaaA); SDF63546.1 (ring-1,2-phenylacetyl-CoA epoxidase subunit PaaB); SDF63558.1 (ring-1,2-phenylacetyl-CoA epoxidase subunit PaaC); SDF63592.1 (ring-1,2-phenylacetyl-CoA epoxidase subunit PaaD); SDF63609.1 (ring-1,2-phenylacetyl-CoA epoxidase subunit PaaE); SDF63661.1 (Hypothetical protein); SDF67612.1 (Hypothetical protein); SDF67654.1 (Glyoxylase, beta-lactamase superfamily II); SDF67680.1 (Pentachlorophenol monooxygenase/3-(3-hydroxy-phenyl)propionate hydroxy); SDF67697.1 (FAD/FMN-containing dehydrogenase); SDF97149.1 (Flavin-dependent oxidoreductase, luciferase family (includes alkanesul); SDG26388.1 (phenylacetate-CoA ligase); SDG37397.1 (acyl-CoA thioesterase); SDG66279.1 (Uncharacterized domain 1-containing protein); SDG66440.1 (phenylacetate-CoA ligase); SDG76214.1 (Protein of unknown function); SDG76231.1 (Transcriptional regulator, PaaX family); SDG92179.1 (Uncharacterized domain 1-containing protein); menC-2 (O-succinylbenzoate synthase); SDH05205.1 (oxepin-CoA hydrolase / 3-oxo-5,6-dehydrosuberyl-CoA semialdehyde dehyd) -> Mixed, incl. Phenylalanine metabolism, and Menaquinone biosynthesis
SDF41481.1 (Transcriptional regulator, PaaX family); SDF63523.1 (ring-1,2-phenylacetyl-CoA epoxidase subunit PaaA); SDF63546.1 (ring-1,2-phenylacetyl-CoA epoxidase subunit PaaB); SDF63558.1 (ring-1,2-phenylacetyl-CoA epoxidase subunit PaaC); SDF63592.1 (ring-1,2-phenylacetyl-CoA epoxidase subunit PaaD); SDF63609.1 (ring-1,2-phenylacetyl-CoA epoxidase subunit PaaE); SDF63661.1 (Hypothetical protein); SDF67612.1 (Hypothetical protein); SDF67654.1 (Glyoxylase, beta-lactamase superfamily II); SDF67680.1 (Pentachlorophenol monooxygenase/3-(3-hydroxy-phenyl)propionate hydroxy); SDF67697.1 (FAD/FMN-containing dehydrogenase); SDF97149.1 (Flavin-dependent oxidoreductase, luciferase family (includes alkanesul); SDG26388.1 (phenylacetate-CoA ligase); SDG37397.1 (acyl-CoA thioesterase); SDG66440.1 (phenylacetate-CoA ligase); SDG76214.1 (Protein of unknown function); SDG76231.1 (Transcriptional regulator, PaaX family); SDH05205.1 (oxepin-CoA hydrolase / 3-oxo-5,6-dehydrosuberyl-CoA semialdehyde dehyd) -> Phenylalanine metabolism, and PaaX-like protein
SDG43494.1 (Branched-chain amino acid transport system ATP-binding protein); SDG43511.1 (Branched-chain amino acid transport system ATP-binding protein); SDG43543.1 (Long-chain acyl-CoA synthetase); SDG43576.1 (Branched-chain amino acid transport system permease protein); SDG43595.1 (Branched-chain amino acid transport system permease protein); SDG43611.1 (ABC-type branched-chain amino acid transport system, substrate-binding); SDG64714.1 (Urea transport system substrate-binding protein); SDG64732.1 (Urea transport system permease protein); SDG64747.1 (Urea transport system permease protein); SDG64765.1 (Urea transport system ATP-binding protein); SDG64778.1 (Urea transport system ATP-binding protein); SDG92223.1 (Branched-chain amino acid transport system ATP-binding protein); SDG92250.1 (Branched-chain amino acid transport system ATP-binding protein); SDG92271.1 (Branched-chain amino acid transport system permease protein); SDG92289.1 (Branched-chain amino acid transport system permease protein); SDG92310.1 (Branched-chain amino acid transport system substrate-binding protein); SDH04334.1 (Branched-chain amino acid transport system ATP-binding protein); SDH04357.1 (Branched-chain amino acid transport system ATP-binding protein); SDH04378.1 (Branched-chain amino acid transport system permease protein); SDH04400.1 (ABC-type branched-chain amino acid transport system, substrate-binding) -> Branched-chain amino acid transport, and Branched-chain amino acid ATP-binding cassette transporter, C-terminal
SDG64714.1 (Urea transport system substrate-binding protein); SDG64732.1 (Urea transport system permease protein); SDG64747.1 (Urea transport system permease protein); SDG64765.1 (Urea transport system ATP-binding protein); SDG64778.1 (Urea transport system ATP-binding protein); SDG92223.1 (Branched-chain amino acid transport system ATP-binding protein); SDG92250.1 (Branched-chain amino acid transport system ATP-binding protein); SDG92271.1 (Branched-chain amino acid transport system permease protein); SDG92289.1 (Branched-chain amino acid transport system permease protein); SDG92310.1 (Branched-chain amino acid transport system substrate-binding protein) -> Branched-chain amino acid transport, and Periplasmic binding protein domain
SDG64714.1 (Urea transport system substrate-binding protein); SDG64732.1 (Urea transport system permease protein); SDG64747.1 (Urea transport system permease protein); SDG64765.1 (Urea transport system ATP-binding protein); SDG64778.1 (Urea transport system ATP-binding protein) -> Branched-chain amino acid transport, and Periplasmic binding protein domain
SDF41481.1 (Transcriptional regulator, PaaX family); SDF63523.1 (ring-1,2-phenylacetyl-CoA epoxidase subunit PaaA); SDF63546.1 (ring-1,2-phenylacetyl-CoA epoxidase subunit PaaB); SDF63558.1 (ring-1,2-phenylacetyl-CoA epoxidase subunit PaaC); SDF63592.1 (ring-1,2-phenylacetyl-CoA epoxidase subunit PaaD); SDF63609.1 (ring-1,2-phenylacetyl-CoA epoxidase subunit PaaE); SDG26388.1 (phenylacetate-CoA ligase); SDG37397.1 (acyl-CoA thioesterase); SDG66440.1 (phenylacetate-CoA ligase); SDH05205.1 (oxepin-CoA hydrolase / 3-oxo-5,6-dehydrosuberyl-CoA semialdehyde dehyd) -> Mixed, incl. Phenylacetate catabolic process, and Acid-thiol ligase activity
SDG92223.1 (Branched-chain amino acid transport system ATP-binding protein); SDG92250.1 (Branched-chain amino acid transport system ATP-binding protein); SDG92271.1 (Branched-chain amino acid transport system permease protein); SDG92289.1 (Branched-chain amino acid transport system permease protein); SDG92310.1 (Branched-chain amino acid transport system substrate-binding protein) -> Branched-chain amino acid transport, and Periplasmic binding protein domain
SDG43494.1 (Branched-chain amino acid transport system ATP-binding protein); SDG43511.1 (Branched-chain amino acid transport system ATP-binding protein); SDG43576.1 (Branched-chain amino acid transport system permease protein); SDG43595.1 (Branched-chain amino acid transport system permease protein); SDG43611.1 (ABC-type branched-chain amino acid transport system, substrate-binding) -> Branched-chain amino acid transport, and Branched-chain amino acid ATP-binding cassette transporter
ureA (Urease subunit gamma/beta); ureC (Urease subunit alpha); SDH01464.1 (Urease accessory protein); ureG (Urease accessory protein); ureD (Urease accessory protein) -> Nickel cation binding
SDG69145.1 (Putative membrane protein); SDG69171.1 (Uncharacterized conserved protein, contains Zn finger domain); SDG69198.1 (Superfamily II DNA or RNA helicase, SNF2 family); SDG69214.1 (Transcriptional regulator, TetR family); SDG69237.1 (Hypothetical protein); SDG69261.1 (Polar amino acid transport system substrate-binding protein); SDG69327.1 (Hypothetical protein); SDG69357.1 (Hypothetical protein) -> Mixed, incl. SNF2 Helicase protein , and Ionotropic glutamate receptor, C-terminal
SDF63523.1 (ring-1,2-phenylacetyl-CoA epoxidase subunit PaaA); SDF63546.1 (ring-1,2-phenylacetyl-CoA epoxidase subunit PaaB); SDF63558.1 (ring-1,2-phenylacetyl-CoA epoxidase subunit PaaC); SDF63592.1 (ring-1,2-phenylacetyl-CoA epoxidase subunit PaaD); SDF63609.1 (ring-1,2-phenylacetyl-CoA epoxidase subunit PaaE) -> Phenylacetic acid catabolic protein, and MIP18 family-like
SDF30962.1 (ABC-2 type transport system permease protein); SDF30988.1 (ABC-2 type transport system ATP-binding protein); SDF30999.1 (Transcriptional regulator, TetR family); SDF31050.1 (MoxR-like ATPase); SDF31076.1 (Protein of unknown function DUF58); SDF31092.1 (Ca-activated chloride channel family protein); SDF31879.1 (DNA-binding transcriptional regulator GbsR, MarR family); SDF31928.1 (ABC-2 type transport system ATP-binding protein); SDF31944.1 (ABC-2 type transport system permease protein); SDG08025.1 (Hypothetical protein); SDG08040.1 (LysR substrate binding domain-containing protein); SDG19559.1 (Transcriptional regulator, TetR family); SDG19573.1 (ABC-2 type transport system ATP-binding protein); SDG19604.1 (ABC-2 type transport system permease protein); SDG17813.1 (Lipooligosaccharide transport system permease protein); SDG17833.1 (Lipooligosaccharide transport system permease protein); SDG17861.1 (Lipooligosaccharide transport system ATP-binding protein); SDG17878.1 (L-amino acid N-acyltransferase YncA); SDG38719.1 (Integral membrane protein); SDG38737.1 (ABC-2 type transport system permease protein); SDG38761.1 (ABC-2 type transport system ATP-binding protein); SDG38774.1 (Hypothetical protein); SDG38798.1 (Predicted ATPase); SDG38816.1 (Alpha-1,2-mannosidase, putative); SDG50253.1 (ABC-2 type transport system ATP-binding protein); SDG50286.1 (ABC transporter efflux protein, DrrB family); SDG50687.1 (ABC-type polysaccharide/polyol phosphate export permease); SDG50702.1 (ABC-2 type transport system ATP-binding protein); SDG65080.1 (Oleandomycin transport system ATP-binding protein); SDG65098.1 (Oleandomycin transport system permease protein); SDG76854.1 (Hypothetical protein); SDG76873.1 (ABC-2 type transport system ATP-binding protein); SDG76884.1 (ABC-2 type transport system permease protein); SDG77484.1 (ABC-2 type transport system permease protein); SDG77499.1 (ABC-2 type transport system ATP-binding protein); SDG77531.1 (Acetyltransferase (GNAT) family protein); SDG77570.1 (Hypothetical protein); SDG79373.1 (Transcriptional regulator PadR-like family protein); SDG79392.1 (ABC-2 type transport system ATP-binding protein); SDG79414.1 (ABC-2 type transport system permease protein); SDG75355.1 (Hypothetical protein); SDG91645.1 (ABC-2 type transport system ATP-binding protein); SDG91666.1 (Hypothetical protein); SDG91683.1 (ABC-2 type transport system permease protein); SDH04107.1 (Transcriptional regulator, TetR family); SDH04125.1 (ABC-2 type transport system ATP-binding protein); SDH04156.1 (ABC-type multidrug transport system, permease component); SDH20599.1 (ABC-2 type transport system permease protein); SDH20617.1 (ABC-2 type transport system ATP-binding protein); SDH20637.1 (Protein of unknown function); SDH20651.1 (Magnesium transporter NIPA); SDH24594.1 (Dipeptidyl aminopeptidase/acylaminoacyl peptidase); SDH56773.1 (PH domain-containing protein); crgA (Uncharacterised protein family (UPF0233)) -> Mixed, incl. ABC-2 transporter, and Daunorubicin resistance ABC transporter ATP-binding subunit DrrA
SDF30962.1 (ABC-2 type transport system permease protein); SDF30988.1 (ABC-2 type transport system ATP-binding protein); SDF30999.1 (Transcriptional regulator, TetR family); SDF31050.1 (MoxR-like ATPase); SDF31076.1 (Protein of unknown function DUF58); SDF31092.1 (Ca-activated chloride channel family protein); SDF31879.1 (DNA-binding transcriptional regulator GbsR, MarR family); SDF31928.1 (ABC-2 type transport system ATP-binding protein); SDF31944.1 (ABC-2 type transport system permease protein); SDG19559.1 (Transcriptional regulator, TetR family); SDG19573.1 (ABC-2 type transport system ATP-binding protein); SDG19604.1 (ABC-2 type transport system permease protein); SDG17813.1 (Lipooligosaccharide transport system permease protein); SDG17833.1 (Lipooligosaccharide transport system permease protein); SDG17861.1 (Lipooligosaccharide transport system ATP-binding protein); SDG17878.1 (L-amino acid N-acyltransferase YncA); SDG38719.1 (Integral membrane protein); SDG38737.1 (ABC-2 type transport system permease protein); SDG38761.1 (ABC-2 type transport system ATP-binding protein); SDG38774.1 (Hypothetical protein); SDG38798.1 (Predicted ATPase); SDG38816.1 (Alpha-1,2-mannosidase, putative); SDG50253.1 (ABC-2 type transport system ATP-binding protein); SDG50286.1 (ABC transporter efflux protein, DrrB family); SDG50687.1 (ABC-type polysaccharide/polyol phosphate export permease); SDG50702.1 (ABC-2 type transport system ATP-binding protein); SDG65080.1 (Oleandomycin transport system ATP-binding protein); SDG65098.1 (Oleandomycin transport system permease protein); SDG77484.1 (ABC-2 type transport system permease protein); SDG77499.1 (ABC-2 type transport system ATP-binding protein); SDG77531.1 (Acetyltransferase (GNAT) family protein); SDG77570.1 (Hypothetical protein); SDG79373.1 (Transcriptional regulator PadR-like family protein); SDG79392.1 (ABC-2 type transport system ATP-binding protein); SDG79414.1 (ABC-2 type transport system permease protein); SDH04107.1 (Transcriptional regulator, TetR family); SDH04125.1 (ABC-2 type transport system ATP-binding protein); SDH04156.1 (ABC-type multidrug transport system, permease component); SDH20599.1 (ABC-2 type transport system permease protein); SDH20617.1 (ABC-2 type transport system ATP-binding protein); SDH20637.1 (Protein of unknown function); SDH20651.1 (Magnesium transporter NIPA) -> Mixed, incl. ABC-2 transporter, and Daunorubicin resistance ABC transporter ATP-binding subunit DrrA
SDF30962.1 (ABC-2 type transport system permease protein); SDF30988.1 (ABC-2 type transport system ATP-binding protein); SDF30999.1 (Transcriptional regulator, TetR family); SDF31050.1 (MoxR-like ATPase); SDF31076.1 (Protein of unknown function DUF58); SDF31092.1 (Ca-activated chloride channel family protein); SDF31879.1 (DNA-binding transcriptional regulator GbsR, MarR family); SDF31928.1 (ABC-2 type transport system ATP-binding protein); SDF31944.1 (ABC-2 type transport system permease protein); SDG19559.1 (Transcriptional regulator, TetR family); SDG19573.1 (ABC-2 type transport system ATP-binding protein); SDG19604.1 (ABC-2 type transport system permease protein); SDG17813.1 (Lipooligosaccharide transport system permease protein); SDG17833.1 (Lipooligosaccharide transport system permease protein); SDG17861.1 (Lipooligosaccharide transport system ATP-binding protein); SDG17878.1 (L-amino acid N-acyltransferase YncA); SDG50253.1 (ABC-2 type transport system ATP-binding protein); SDG50286.1 (ABC transporter efflux protein, DrrB family); SDG50687.1 (ABC-type polysaccharide/polyol phosphate export permease); SDG50702.1 (ABC-2 type transport system ATP-binding protein); SDG65080.1 (Oleandomycin transport system ATP-binding protein); SDG65098.1 (Oleandomycin transport system permease protein); SDG77484.1 (ABC-2 type transport system permease protein); SDG77499.1 (ABC-2 type transport system ATP-binding protein); SDG77531.1 (Acetyltransferase (GNAT) family protein); SDG77570.1 (Hypothetical protein); SDG79373.1 (Transcriptional regulator PadR-like family protein); SDG79392.1 (ABC-2 type transport system ATP-binding protein); SDG79414.1 (ABC-2 type transport system permease protein); SDH04107.1 (Transcriptional regulator, TetR family); SDH04125.1 (ABC-2 type transport system ATP-binding protein); SDH04156.1 (ABC-type multidrug transport system, permease component); SDH20599.1 (ABC-2 type transport system permease protein); SDH20617.1 (ABC-2 type transport system ATP-binding protein); SDH20637.1 (Protein of unknown function); SDH20651.1 (Magnesium transporter NIPA) -> Mixed, incl. ABC-2 type transporter, and Daunorubicin resistance ABC transporter ATP-binding subunit DrrA
SDF30962.1 (ABC-2 type transport system permease protein); SDF30988.1 (ABC-2 type transport system ATP-binding protein); SDF30999.1 (Transcriptional regulator, TetR family); SDF31050.1 (MoxR-like ATPase); SDF31076.1 (Protein of unknown function DUF58); SDF31092.1 (Ca-activated chloride channel family protein); SDG19559.1 (Transcriptional regulator, TetR family); SDG19573.1 (ABC-2 type transport system ATP-binding protein); SDG19604.1 (ABC-2 type transport system permease protein); SDG17813.1 (Lipooligosaccharide transport system permease protein); SDG17833.1 (Lipooligosaccharide transport system permease protein); SDG17861.1 (Lipooligosaccharide transport system ATP-binding protein); SDG17878.1 (L-amino acid N-acyltransferase YncA); SDG50253.1 (ABC-2 type transport system ATP-binding protein); SDG50286.1 (ABC transporter efflux protein, DrrB family); SDG50687.1 (ABC-type polysaccharide/polyol phosphate export permease); SDG50702.1 (ABC-2 type transport system ATP-binding protein); SDG65080.1 (Oleandomycin transport system ATP-binding protein); SDG65098.1 (Oleandomycin transport system permease protein); SDG77484.1 (ABC-2 type transport system permease protein); SDG77499.1 (ABC-2 type transport system ATP-binding protein); SDG77531.1 (Acetyltransferase (GNAT) family protein); SDG77570.1 (Hypothetical protein); SDG79373.1 (Transcriptional regulator PadR-like family protein); SDG79392.1 (ABC-2 type transport system ATP-binding protein); SDG79414.1 (ABC-2 type transport system permease protein); SDH04107.1 (Transcriptional regulator, TetR family); SDH04125.1 (ABC-2 type transport system ATP-binding protein); SDH04156.1 (ABC-type multidrug transport system, permease component) -> Mixed, incl. ABC-2 transporter, and Daunorubicin resistance ABC transporter ATP-binding subunit DrrA
